# Protein export - Bacillus sonorensis
KEGG pathway bson03060
Organism: Bacillus sonorensis (Prokaryotes > Bacteria > Bacilli > Bacillus)
Genes are placed on KEGG's reference pathway by orthology. The organism may not use every step.
Class: Genetic Information Processing > Folding, sorting and degradation

[Genes]
- S101395_00166: Protein translocase subunit SecY [K03076]
- S101395_00132: Protein translocase subunit SecE [K03073]
- S101395_00757: Protein translocase subunit SecG [K03075]
- S101395_01600: Protein translocase subunit SecDF [K12257]
- S101395_01595: UPF0092 membrane protein [K03210]
- S101395_02030: Membrane protein insertase MisCB [K03217]
- S101395_05076: Membrane protein insertase MisCA [K03217]
- S101395_00634: Protein translocase subunit SecA [K03070; EC 7.4.2.8]
- S101395_03135: Signal recognition particle protein [K03106; EC 3.6.5.4]
- S101395_03137: Signal recognition particle receptor FtsY [K03110]
- S101395_04369: Sec-independent protein translocase protein TatA [K03116]
- S101395_04750: Sec-independent protein translocase protein TatAd [K03116]
- S101395_04368: Sec-independent protein translocase protein TatC [K03118]
- S101395_04749: Sec-independent protein translocase protein TatCd [K03118]
- lepB (S101395_00873): Signal peptidase I [K03100; EC 3.4.21.89]
- S101395_03295: Signal peptidase I [K03100; EC 3.4.21.89]
- S101395_03712: Signal peptidase I [K03100; EC 3.4.21.89]
- lspA (S101395_03189): Signal peptidase II [K03101; EC 3.4.23.36]
- sipW (S101395_01963): Signal peptidase I [K13280; EC 3.4.21.89]
